EMBL GEMs Streptosporangium amethystogenes NRRL B 2639: Methionine Metabolism
Organism: Streptosporangium amethystogenes NRRL B 2639
20 reactions and 16 genes.
The model file names no subsystems; reactions are grouped by the subsystem or pathway that their identifiers have in BiGG, VMH, KEGG or MetaCyc, so a group may be only a fragment of its pathway.

reaction | equation | compartment | EC | gene rule | PMID
HSERTA: Homoserine O trans acetylase | Acetyl-CoA + L-Homoserine <=> Coenzyme A + O Acetyl L homoserine | cytosol | 2.3.1.31 | WP_030925844.1 | -
AHSERL2: O acetylhomoserine  thiol  lyase | Hydrogen sulfide + O Acetyl L homoserine => Acetate + H+ + L-Homocysteine | cytosol | 2.5.1.49 | WP_030913593.1 | -
AHCi: Adenosylhomocysteinase | S-Adenosyl-L-homocysteine + H2O <=> Adenosine + L-Homocysteine | cytosol | 3.3.1.1 | WP_030907351.1 or WP_084195173.1 | -
CYSTS: Cystathionine beta synthase | L-Homocysteine + L-Serine => L-Cystathionine + H2O | cytosol | 4.2.1.22 | WP_030910978.1 | -
CYSTGL: Cystathionine g lyase | L-Cystathionine + H2O => 2-Oxobutanoate + L-Cysteine + Ammonium | cytosol | 4.4.1.1 | WP_030913593.1 or WP_030921195.1 | -
SHSL1: O-succinylhomoserine lyase (L-cysteine) | L-Cysteine + O-Succinyl-L-homoserine => L-Cystathionine + H+ + Succinate | cytosol | 2.5.1.48 | WP_030913593.1 | -
CYSTL: Cystathionine b-lyase | L-Cystathionine + H2O => L-Homocysteine + Ammonium + Pyruvate | cytosol | 4.4.1.8 | WP_030921195.1 | -
HCYSMT: Homocysteine S-methyltransferase | S-Adenosyl-L-methionine + L-Homocysteine => S-Adenosyl-L-homocysteine + H+ + L-Methionine | cytosol | 2.1.1.10 | WP_030910142.1 or WP_030916772.1 | -
CYTOM: Cytosine 5 methyltransferase | S-Adenosyl-L-methionine + Cytosine <=> S-Adenosyl-L-homocysteine + H+ + 5-Methylcytosine | cytosol | 2.1.1.37 | - | -
METAT: Methionine adenosyltransferase | ATP + H2O + L-Methionine => S-Adenosyl-L-methionine + Phosphate + Diphosphate | cytosol | 2.5.1.6 | WP_030909973.1 | -
METGL: Methionine g lyase | H2O + L-Methionine => 2-Oxobutanoate + Ammonium + Methanethiol | cytosol | 4.4.1.11 | WP_030921195.1 | -
METOX1s: Methionine oxidation (spontaneous) | Hydrogen peroxide + L-Methionine => H2O + L-Methionine Sulfoxide | cytosol | - | none (spontaneous) | -
METSOXR1: L-methionine-S-oxide reductase | L-Methionine Sulfoxide + Reduced thioredoxin => H2O + L-Methionine + Oxidized thioredoxin | cytosol | 1.8.4.14 | (WP_030905578.1 and WP_030916647.1) or (WP_030916647.1 and WP_030919652.1) or (WP_030916647.1 and WP_030923123.1) | -
METOX2s: Methionine oxidation 2 (spontaneous) | Hydrogen peroxide + L-Methionine => H2O + L-methionine-R-sulfoxide | cytosol | - | none (spontaneous) | -
METSOXR2: L-methionine-R-sulfoxide reductase | L-methionine-R-sulfoxide + Reduced thioredoxin => H2O + L-Methionine + Oxidized thioredoxin | cytosol | 1.8.4.14 | WP_030914668.1 | -
METS: Methionine synthase | 5-Methyltetrahydrofolate + L-Homocysteine => H+ + L-Methionine + 5,6,7,8-Tetrahydrofolate | cytosol | 2.1.1.13 | WP_030904620.1 or WP_084195955.1 | -
METS_1: METS | 5-Methyltetrahydrofolate + L-Homocysteine => L-Methionine + 5,6,7,8-Tetrahydrofolate | cytosol | 2.1.1.13 | WP_084195955.1 | -
HSST: Homoserine O-succinyltransferase | L-Homoserine + Succinyl-CoA => Coenzyme A + O-Succinyl-L-homoserine | cytosol | 2.3.1.46 | - | -
SHSL2r: O-succinylhomoserine lyase (H2S) | Hydrogen sulfide + O-Succinyl-L-homoserine => H+ + L-Homocysteine + Succinate | cytosol | 2.5.1.48 | WP_030913593.1 | -
SHSL4r: O succinylhomoserine lyase  elimination   reversible | H2O + O-Succinyl-L-homoserine => 2-Oxobutanoate + H+ + Ammonium + Succinate | cytosol | 4.2.99.9 | WP_030913593.1 | -

Genes: WP_030907351.1, WP_084195173.1, WP_030913593.1, WP_030921195.1, WP_030910978.1, WP_030910142.1, WP_030916772.1, WP_030925844.1, WP_030909973.1, WP_030904620.1, WP_084195955.1, WP_030905578.1, WP_030916647.1, WP_030919652.1, WP_030923123.1, WP_030914668.1